Organism: Paenibacillus borealis. Proteins placed by automatic annotation (unreviewed entries).

Sub-pathway: oxaloacetate from (S)-malate (quinone route)
Step 1 of 1: malate dehydrogenase (quinone) (EC 1.1.5.4). Genes: mqo (PBOR_35720, A0A089LJE7)
  (S)-malate + a quinone = a quinol + oxaloacetate [RHEA:46012]

Sub-pathway: isocitrate from oxaloacetate
Step 1 of 2: citrate synthase (unknown stereospecificity) (EC 2.3.3.16); citrate (Si)-synthase (EC 2.3.3.1). Genes: PBOR_11655 (A0A089L9N0), PBOR_16330 (A0A089LA20)
  oxaloacetate + acetyl-CoA + H2O = citrate + CoA + H(+) [RHEA:16845]
Step 2 of 2: aconitate hydratase (EC 4.2.1.3). Genes: PBOR_03205 (A0A089MHL5)
  citrate = D-threo-isocitrate [RHEA:10336]

Sub-pathway: succinate from succinyl-CoA (ligase route)
Step 1 of 1: succinate--CoA ligase (ADP-forming) (EC 6.2.1.5); succinate--CoA ligase (GDP-forming) (EC 6.2.1.4). Genes: sucD (PBOR_21545, A0A089LJA0), sucC (PBOR_21550, A0A089MRZ5)
  succinate + ATP + CoA = succinyl-CoA + ADP + phosphate [RHEA:17661]
  GTP + succinate + CoA = succinyl-CoA + GDP + phosphate [RHEA:22120]

Pathway: tricarboxylic acid cycle (carbohydrate metabolism) in Paenibacillus borealis.
